Organism: Coffea canephora
Source: MapMan bin assignment (PLAZA 5.0)

Genes assigned to this bin (1):
- Cc06_g01570

MapMan bin: RNA processing > RNA modification > tRNA methylation > TRM7-TRM732/TRM734 tRNA cytidine/guanosine-methyltransferase complex > component TRM7
Identifier: 16.5.7.2.1
Parent bin: RNA processing > RNA modification > tRNA methylation > TRM7-TRM732/TRM734 tRNA cytidine/guanosine-methyltransferase complex
